EMBL GEMs Marinobacter antarcticus CGMCC 1 10835: Lipopolysaccharide Biosynthesis / Recycling
Organism: Marinobacter antarcticus CGMCC 1 10835
15 reactions and 14 genes.
The model file names no subsystems; reactions are grouped by the subsystem or pathway that their identifiers have in BiGG, VMH, KEGG or MetaCyc, so a group may be only a fragment of its pathway.

reaction | equation | compartment | EC | gene rule | PMID
KDOPS: 3-deoxy -D-manno-octulosonic -acid 8-phosphate synthase | D-Arabinose 5-phosphate + H2O + Phosphoenolpyruvate → 3-Deoxy-D-manno-octulosonate 8-phosphate + Phosphate | cytosol | 2.5.1.55 | WP_072798639.1 | -
KDOPP: 3-deoxy-manno-octulosonate-8-phosphatase | H2O + 3-Deoxy-D-manno-octulosonate 8-phosphate → 3-Deoxy-D-manno-2-octulosonate + Phosphate | cytosol | 3.1.3.45 | WP_072797774.1 | -
KDOCT2: 3-deoxy-manno-octulosonate cytidylyltransferase | CTP + 3-Deoxy-D-manno-2-octulosonate → CMP-3-deoxy-D-manno-octulosonate + Diphosphate | cytosol | 2.7.7.38 | WP_072797012.1 | -
MOAT: 3-deoxy-D-manno-octulosonic acid transferase | CMP-3-deoxy-D-manno-octulosonate + 2,3,2'3'-Tetrakis(beta-hydroxymyristoyl)-D-glucosaminyl-1,6-beta-D-glucosamine 1,4'-bisphosphate → CMP + H+ + KDO-lipid IV(A) | cytosol | 2.4.99.12 | WP_072799674.1 | -
MOAT2: 3-deoxy-D-manno-octulosonic acid transferase | CMP-3-deoxy-D-manno-octulosonate + KDO-lipid IV(A) → CMP + H+ + KDO(2)-lipid IV(A) | cytosol | 2.4.99.13 | WP_072799674.1 | -
EDTXS1: Endotoxin Synthesis (lauroyl transferase) | Dodecanoyl-ACP (n-C12:0ACP) + KDO(2)-lipid IV(A) → Acyl carrier protein + KDO(2)-lipid IV(A) with laurate | cytosol | 2.3.1.241 | WP_072799676.1 | -
UAGAAT: UDP-N-acetylglucosamine acyltransferase | (R)-3-Hydroxytetradecanoyl-[acyl-carrier protein] + UDP-N-acetyl-D-glucosamine ⇌ Acyl carrier protein + UDP-3-O-(3-hydroxytetradecanoyl)-N-acetylglucosamine | cytosol | 2.3.1.129 | WP_072799471.1 or (WP_012136033.1 and WP_072799471.1) | -
UHGADA: UDP-3-O-acetylglucosamine deacetylase | H2O + UDP-3-O-(3-hydroxytetradecanoyl)-N-acetylglucosamine → Acetate + UDP-3-O-(3-hydroxytetradecanoyl)-D-glucosamine | cytosol | 3.5.1.108 | WP_072799172.1 | -
U23GAAT: UDP-3-O-(3-hydroxymyristoyl)glucosamine acyltransferase | (R)-3-Hydroxytetradecanoyl-[acyl-carrier protein] + UDP-3-O-(3-hydroxytetradecanoyl)-D-glucosamine → Acyl carrier protein + H+ + UDP-2,3-bis(3-hydroxytetradecanoyl)glucosamine | cytosol | 2.3.1.191 | WP_072799468.1 | -
LPADSS: Lipid A disaccaride synthase | 2,3-Bis(3-hydroxytetradecanoyl)-beta-D-glucosaminyl 1-phosphate + UDP-2,3-bis(3-hydroxytetradecanoyl)glucosamine → H+ + Lipid A Disaccharide + UDP | cytosol | 2.4.1.182 | WP_072799473.1 | -
TDSK: Tetraacyldisaccharide 4'kinase | ATP + Lipid A Disaccharide → ADP + H+ + 2,3,2'3'-Tetrakis(beta-hydroxymyristoyl)-D-glucosaminyl-1,6-beta-D-glucosamine 1,4'-bisphosphate | cytosol | 2.7.1.130 | WP_072797010.1 | -
USHD: UDP-sugar hydrolase | H2O + UDP-2,3-bis(3-hydroxytetradecanoyl)glucosamine → 2 H+ + 2,3-Bis(3-hydroxytetradecanoyl)-beta-D-glucosaminyl 1-phosphate + UMP | cytosol | 3.6.1.54 | WP_072796924.1 | -
EDTXS2: Endotoxin Synthesis (myristoyl transferase) | KDO(2)-lipid IV(A) with laurate + Myristoyl-ACP (n-C14:0ACP) → Acyl carrier protein + KDO(2)-lipid (A) | cytosol | 2.3.1.243 | - | -
LIPAabcpp: Lipid A transport via ABC system (periplasm) | ATP [cytosol] + H2O [cytosol] + KDO(2)-lipid (A) [cytosol] → ADP [cytosol] + H+ [cytosol] + Phosphate [cytosol] + KDO(2)-lipid (A) [periplasm] | several | - | WP_072795323.1 or WP_072795325.1 | -
LIPAtex: Lipid A transport via vector (periplasm to extracellular) | KDO(2)-lipid (A) [periplasm] → KDO(2)-lipid (A) [extracellular space] | several | - | - | -

Genes: WP_072799676.1, WP_072797012.1, WP_072797774.1, WP_072798639.1, WP_072795323.1, WP_072795325.1, WP_072799473.1, WP_072799674.1, WP_072797010.1, WP_072799468.1, WP_072799471.1, WP_012136033.1, WP_072799172.1, WP_072796924.1